Pathway: Biotin metabolism - Pseudemcibacter aquimaris
KEGG pathway paqi00780
Organism: Pseudemcibacter aquimaris (Prokaryotes > Bacteria > Alphaproteobacteria > Pseudemcibacter)
Derived from the reference map by orthology, which does not show that the pathway is active here.
Class: Metabolism > Metabolism of cofactors and vitamins

Pimeloyl-ACP biosynthesis, BioC-BioH pathway, malonyl-ACP => pimeloyl-ACP (module M00572, partly present):
Step 1: Malonyl-[acyl-carrier protein] => Malonyl-[acp] methyl ester. Reaction R09543. No gene is listed for this step.
Step 2: Malonyl-[acp] methyl ester => 3-Ketoglutaryl-[acp] methyl ester. Malonyl-[acp] methyl ester + Malonyl-[acyl-carrier protein] <=> 3-Ketoglutaryl-[acp] methyl ester + CO2 + Acyl-carrier protein (R10115, EC 2.3.1.179). Catalysed by 3-oxoacyl-[acyl-carrier-protein] synthase II: fabF (KW060_08835).
Step 3: 3-Ketoglutaryl-[acp] methyl ester => 3-Hydroxyglutaryl-[acp] methyl ester. 3-Ketoglutaryl-[acp] methyl ester + NADPH + H+ <=> 3-Hydroxyglutaryl-[acp] methyl ester + NADP+ (R10116, EC 1.1.1.100). Catalysed by 3-oxoacyl-[acyl-carrier protein] reductase: KW060_07545, fabG (KW060_08845), KW060_15070.
Step 4: 3-Hydroxyglutaryl-[acp] methyl ester => Enoylglutaryl-[acp] methyl ester. 3-Hydroxyglutaryl-[acp] methyl ester <=> Enoylglutaryl-[acp] methyl ester + H2O (R10117, EC 4.2.1.59). Catalysed by 3-hydroxyacyl-[acyl-carrier-protein] dehydratase: fabZ (KW060_05500).
Step 5: Enoylglutaryl-[acp] methyl ester => Glutaryl-[acp] methyl ester. Enoylglutaryl-[acp] methyl ester + NADPH + H+ <=> Glutaryl-[acp] methyl ester + NADP+ (R10118, EC 1.3.1.10). Catalysed by enoyl-[acyl-carrier protein] reductase I: fabI (KW060_12870).
Step 6: Glutaryl-[acp] methyl ester => 3-Ketopimeloyl-[acp] methyl ester. Glutaryl-[acp] methyl ester + Malonyl-[acyl-carrier protein] <=> 3-Ketopimeloyl-[acp] methyl ester + CO2 + Acyl-carrier protein (R10119, EC 2.3.1.179). Catalysed by 3-oxoacyl-[acyl-carrier-protein] synthase II: fabF.
Step 7: 3-Ketopimeloyl-[acp] methyl ester => 3-Hydroxypimeloyl-[acp] methyl ester. 3-Ketopimeloyl-[acp] methyl ester + NADPH + H+ <=> 3-Hydroxypimeloyl-[acp] methyl ester + NADP+ (R10120, EC 1.1.1.100). Catalysed by 3-oxoacyl-[acyl-carrier protein] reductase: KW060_07545, fabG, KW060_15070.
Step 8: 3-Hydroxypimeloyl-[acp] methyl ester => Enoylpimeloyl-[acp] methyl ester. 3-Hydroxypimeloyl-[acp] methyl ester <=> Enoylpimeloyl-[acp] methyl ester + H2O (R10121, EC 4.2.1.59). Catalysed by 3-hydroxyacyl-[acyl-carrier-protein] dehydratase: fabZ.
Step 9: Enoylpimeloyl-[acp] methyl ester => Pimeloyl-[acyl-carrier protein] methyl ester. Enoylpimeloyl-[acp] methyl ester + NADPH + H+ <=> Pimeloyl-[acyl-carrier protein] methyl ester + NADP+ (R10122, EC 1.3.1.10). Catalysed by enoyl-[acyl-carrier protein] reductase I: fabI.
Step 10: Pimeloyl-[acyl-carrier protein] methyl ester => Pimeloyl-[acyl-carrier protein]. Reaction R09725. No gene is listed for this step.

Further reactions:
  Pimeloyl-[acyl-carrier protein] => 8-Amino-7-oxononanoate. Pimeloyl-[acyl-carrier protein] + L-Alanine <=> 8-Amino-7-oxononanoate + Acyl-carrier protein + CO2 (R10124, EC 2.3.1.47). Catalysed by 8-amino-7-oxononanoate synthase: KW060_04200.
  Pimeloyl-CoA => 8-Amino-7-oxononanoate. Pimeloyl-CoA + L-Alanine <=> 8-Amino-7-oxononanoate + CoA + CO2 (R03210, EC 2.3.1.47). Catalysed by 8-amino-7-oxononanoate synthase: KW060_04200.
  Biotin => Biotinyl-5'-AMP. ATP + Biotin <=> Diphosphate + Biotinyl-5'-AMP (R01074, EC 6.3.4.15). Catalysed by BirA family transcriptional regulator, biotin operon repressor / biotin---[acetyl-CoA-carboxylase] ligase: KW060_05385.
  Biotinyl-5'-AMP => Holo-[carboxylase]. Biotinyl-5'-AMP + Apo-[carboxylase] <=> AMP + Holo-[carboxylase] (R05145, EC 6.3.4.15). Catalysed by BirA family transcriptional regulator, biotin operon repressor / biotin---[acetyl-CoA-carboxylase] ligase: KW060_05385.
